One subsystem of EMBL GEMs Marinobacter excellens HL 55, a genome-scale metabolic model of Marinobacter excellens HL 55: 12 reactions and 8 genes.
The model file names no subsystems; reactions are grouped by the subsystem or pathway that their identifiers have in BiGG, VMH, KEGG or MetaCyc, so a group may be only a fragment of its pathway.

1. Murein D,D-carboxypeptidase (murein5p3p) (periplasm), EC 3.4.16.4
   H2O + Two linked disacharide pentapeptide and tripeptide murein units (uncrosslinked, middle of chain) → D-Alanine + Two linked disacharide tetrapeptide and tripeptide murein units (uncrosslinked, middle of chain)  (periplasm)
   Genes: WP_044387255.1 or WP_044389629.1

2. Murein L,D-carboxypeptidase (murein4p3p) (periplasm), EC 3.4.17.13
   H2O + Two linked disacharide tetrapeptide and tripeptide murein units (uncrosslinked, middle of chain) → D-Alanine + Two linked disacharide tripeptide murein units (uncrosslinked, middle of chain)  (periplasm)

3. Murein polymerizing transglycosylase
   2 Undecaprenyl-diphospho-N-acetylmuramoyl-(N-acetylglucosamine)-L-ala-D-glu-meso-2,6-diaminopimeloyl-D-ala-D-ala [cytosol] → 2 H+ [cytosol] + 2 Undecaprenyl diphosphate [cytosol] + Two linked disacharide pentapeptide murein units (uncrosslinked, middle of chain) [periplasm]
   Genes: WP_044387494.1 or WP_044387726.1 or (WP_044387494.1 and WP_082049077.1) or (WP_044387726.1 and WP_082049077.1)

4. Murein crosslinking transpeptidase 1A:(A2pm->D-ala) (periplasm)
   Two linked disacharide pentapeptide murein units (uncrosslinked, middle of chain) → D-Alanine + Two disacharide linked murein units, pentapeptide crosslinked tetrapeptide (A2pm->D-ala) (middle of chain)  (periplasm)
   Genes: WP_044387261.1 or WP_044387494.1 or WP_044387726.1 or WP_044389656.1

5. Murein D,D-carboxypeptidase (murein5px4p) (periplasm), EC 3.4.16.4
   H2O + Two disacharide linked murein units, pentapeptide crosslinked tetrapeptide (A2pm->D-ala) (middle of chain) → D-Alanine + Two disacharide linked murein units, tetrapeptide corsslinked tetrapeptide (A2pm->D-ala) (middle of chain)  (periplasm)
   Genes: WP_044387255.1 or WP_044389629.1

6. Murein crosslinking transpeptidase 1B:(A2pm->A2pm) (periplasm)
   Two linked disacharide pentapeptide murein units (uncrosslinked, middle of chain) → D-Alanyl-D-alanine + Two disacharide linked murein units, pentapeptide corsslinked tripeptide (A2pm->A2pm) (middle of chain)  (periplasm)
   Genes: WP_044387494.1 or WP_044387726.1

7. Murein D,D-carboxypeptidase (murein5p5p) (periplasm), EC 3.4.16.4
   H2O + Two linked disacharide pentapeptide murein units (uncrosslinked, middle of chain) → D-Alanine + Two linked disacharide pentapeptide and tetrapeptide murein units (uncrosslinked, middle of chain)  (periplasm)
   Genes: WP_044387255.1 or WP_044389629.1

8. Murein D,D-carboxypeptidase (murein5p4p) (periplasm), EC 3.4.16.4
   H2O + Two linked disacharide pentapeptide and tetrapeptide murein units (uncrosslinked, middle of chain) → D-Alanine + Two linked disacharide tetrapeptide murein units (uncrosslinked, middle of chain)  (periplasm)
   Genes: WP_044387255.1 or WP_044389629.1

9. Murein L,D-carboxypeptidase (murein4p4p) (periplasm), EC 3.4.17.13
   H2O + Two linked disacharide tetrapeptide murein units (uncrosslinked, middle of chain) → D-Alanine + Two linked disacharide tetrapeptide and tripeptide murein units (uncrosslinked, middle of chain)  (periplasm)

10. Murein polymerizing transglycosylase 2 (three linked units)
   Undecaprenyl-diphospho-N-acetylmuramoyl-(N-acetylglucosamine)-L-ala-D-glu-meso-2,6-diaminopimeloyl-D-ala-D-ala [cytosol] + Two linked disacharide pentapeptide murein units (uncrosslinked, middle of chain) [periplasm] → H+ [cytosol] + Undecaprenyl diphosphate [cytosol] + Three linked disacharide pentapeptide murein units (uncrosslinked, middle of chain) [periplasm]
   Genes: WP_044383954.1 or WP_044387494.1 or WP_044387726.1 or (WP_044387494.1 and WP_082049077.1) or (WP_044387726.1 and WP_082049077.1)

11. Murein crosslinking transpeptidase 1A:(A2pm->D-ala) (periplasm)
   Three linked disacharide pentapeptide murein units (uncrosslinked, middle of chain) → 2 D-Alanine + Three disacharide linked murein units (pentapeptide crosslinked tetrapeptide (A2pm->D-ala) tetrapeptide corsslinked tetrapeptide (A2pm->D-ala)) (middle of chain)  (periplasm)
   Genes: WP_044387261.1 or WP_044387494.1 or WP_044387726.1 or WP_044389656.1

12. Murein D,D-carboxypeptidase (murein5px4px4p) (periplasm), EC 3.4.16.4
   H2O + Three disacharide linked murein units (pentapeptide crosslinked tetrapeptide (A2pm->D-ala) tetrapeptide corsslinked tetrapeptide (A2pm->D-ala)) (middle of chain) → D-Alanine + Three disacharide linked murein units (tetrapeptide crosslinked tetrapeptide (A2pm->D-ala) & tetrapeptide corsslinked tetrapeptide (A2pm->D-ala)) (middle of chain)  (periplasm)
   Genes: WP_044387255.1 or WP_044389629.1

Genes: WP_044387261.1, WP_044387494.1, WP_044387726.1, WP_044389656.1, WP_044387255.1, WP_044389629.1, WP_082049077.1, WP_044383954.1

Subsystem: Murein Biosynthesis